Entner-Doudoroff pathway in Vreelandella sulfidaeris

Class: Carbohydrate metabolism. Proteins placed by automatic annotation (unreviewed entries).

Member: phosphogluconate dehydratase (EC 4.2.1.12). Genes: edd (DQ400_09265, A0A365TN16)
  6-phospho-D-gluconate = 2-dehydro-3-deoxy-6-phospho-D-gluconate + H2O [RHEA:17277]
